Organism: Spirosoma pollinicola. Proteins placed by automatic annotation (unreviewed entries).

Other members. Genes: treZ (CWM47_16610, A0A2K8Z099), treZ (CWM47_23500, A0A2K8Z3V8)

Pathway: trehalose biosynthesis (glycan biosynthesis) in Spirosoma pollinicola.
